Protein translocation > endoplasmic reticulum > co-translational insertion system > SRP (signal recognition particle) complex > component SRP19
Dioscorea dumetorum, MapMan bin assignment (PLAZA 5.0)

Identifier: 23.3.1.1.1
Parent bin: Protein translocation > endoplasmic reticulum > co-translational insertion system > SRP (signal recognition particle) complex

Genes assigned to this bin (2):
- DDU613G0385
- DDU345G0006
